EMBL GEMs Lactobacillus silagei JCM 19001 IWT126: Nucleotides and nucleic acids
Organism: Lactobacillus silagei JCM 19001 IWT126
8 reactions and 6 genes.
The model file names no subsystems; reactions are grouped by the subsystem or pathway that their identifiers have in BiGG, VMH, KEGG or MetaCyc, so a group may be only a fragment of its pathway.

1. Deoxycytidine kinase, EC 2.7.1.145, 2.7.1.213, 2.7.1.74
   ATP + Deoxycytidine → ADP + DCMP + H+  (cytosol)
   Genes: WP_089136737.1

2. NAD kinase  GTP, EC 2.7.1.23
   GTP + Nicotinamide adenine dinucleotide → GDP + H+ + Nicotinamide adenine dinucleotide phosphate  (cytosol)
   Genes: WP_089137006.1

3. NAD kinase  dATP, EC 2.7.1.23
   DATP + Nicotinamide adenine dinucleotide → DADP + H+ + Nicotinamide adenine dinucleotide phosphate  (cytosol)
   Genes: WP_089137006.1

4. NAD kinase  dGTP, EC 2.7.1.23
   DGTP + Nicotinamide adenine dinucleotide → DGDP + H+ + Nicotinamide adenine dinucleotide phosphate  (cytosol)
   Genes: WP_089137006.1

5. NAD kinase  dCTP, EC 2.7.1.23
   DCTP + Nicotinamide adenine dinucleotide → DCDP + H+ + Nicotinamide adenine dinucleotide phosphate  (cytosol)
   Genes: WP_089137006.1

6. NAD kinase  dTTP, EC 2.7.1.23
   DTTP + Nicotinamide adenine dinucleotide → DTDP + H+ + Nicotinamide adenine dinucleotide phosphate  (cytosol)
   Genes: WP_089137006.1

7. Phosphoribosylformylglycinamidine synthase, EC 6.3.5.3
   ATP + N2-Formyl-N1-(5-phospho-D-ribosyl)glycinamide + L-Glutamine + H2O → ADP + 2-(Formamido)-N1-(5-phospho-D-ribosyl)acetamidine + L-Glutamate + 2 H+ + Phosphate  (cytosol)
   Genes: WP_054654386.1 and WP_054654414.1 and WP_089136742.1

8. Phosphoribosylaminoimidazole synthetase, EC 6.3.3.1
   ATP + 2-(Formamido)-N1-(5-phospho-D-ribosyl)acetamidine → ADP + 5-amino-1-(5-phospho-D-ribosyl)imidazole + H+ + Phosphate  (cytosol)
   Genes: WP_089136741.1